Siroheme biosynthesis in Micromonospora palomenae

Class: Porphyrin-containing compound metabolism. Proteins placed by automatic annotation (unreviewed entries).

Sub-pathway: sirohydrochlorin from precorrin-2
Step 1 of 1: precorrin-2 dehydrogenase (EC 1.3.1.76). Genes: FHX75_13408 (A0A561VP31)
  precorrin-2 + NAD(+) = sirohydrochlorin + NADH + 2 H(+) [RHEA:15613]
